Pathway: Pentose phosphate pathway - Edwardsiella tarda
KEGG pathway etd00030
Organism: Edwardsiella tarda (Prokaryotes > Bacteria > Enterobacteria > Edwardsiella)
Derived from the reference map by orthology, which does not show that the pathway is active here.
Class: Metabolism > Carbohydrate metabolism

[Pentose phosphate pathway (Pentose phosphate cycle) (module M00004, complete in this genome)]
Step 1: beta-D-Glucose 6-phosphate => D-Glucono-1,5-lactone 6-phosphate. beta-D-Glucose 6-phosphate + NADP+ <=> D-Glucono-1,5-lactone 6-phosphate + NADPH + H+ (R02736, EC 1.1.1.363, 1.1.1.49). Catalysed by glucose-6-phosphate 1-dehydrogenase: ETAF_1344. Alternatively: beta-D-Glucose 6-phosphate + NAD+ <=> D-Glucono-1,5-lactone 6-phosphate + NADH + H+ (R10907, EC 1.1.1.363). Catalysed by glucose-6-phosphate 1-dehydrogenase: ETAF_1344.
Step 2: D-Glucono-1,5-lactone 6-phosphate => 6-Phospho-D-gluconate. D-Glucono-1,5-lactone 6-phosphate + H2O <=> 6-Phospho-D-gluconate (R02035, EC 3.1.1.31). Catalysed by 6-phosphogluconolactonase: ETAF_1345.
Step 3: 6-Phospho-D-gluconate => D-Ribulose 5-phosphate. 6-Phospho-D-gluconate + NADP+ <=> D-Ribulose 5-phosphate + CO2 + NADPH + H+ (R01528, EC 1.1.1.44). Catalysed by 6-phosphogluconate dehydrogenase: ETAF_1126. Alternatively: 6-Phospho-D-gluconate + NAD+ <=> D-Ribulose 5-phosphate + CO2 + NADH + H+ (R10221, EC 1.1.1.343). Catalysed by 6-phosphogluconate dehydrogenase: ETAF_1126.
Step 4: D-Ribulose 5-phosphate <=> D-Xylulose 5-phosphate (R01529, EC 5.1.3.1). Catalysed by ribulose-phosphate 3-epimerase: ETAF_2947.
Step 5: From the product of step 3: D-Ribulose 5-phosphate <=> D-Ribose 5-phosphate. D-Ribose 5-phosphate <=> D-Ribulose 5-phosphate (R01056, EC 5.3.1.6). Catalysed by ribose 5-phosphate isomerase A: ETAF_2680.
Step 6: D-Ribose 5-phosphate + D-Xylulose 5-phosphate <=> Sedoheptulose 7-phosphate + D-Glyceraldehyde 3-phosphate. Sedoheptulose 7-phosphate + D-Glyceraldehyde 3-phosphate <=> D-Ribose 5-phosphate + D-Xylulose 5-phosphate (R01641, EC 2.2.1.1). Catalysed by transketolase: ETAF_1157, ETAF_1158, ETAF_2688.
Step 7: Sedoheptulose 7-phosphate + D-Glyceraldehyde 3-phosphate <=> D-Erythrose 4-phosphate + D-Fructose 6-phosphate (R08575, EC 2.2.1.2). Catalysed by transaldolase: ETAF_0518.
Step 8: D-Erythrose 4-phosphate + D-Xylulose 5-phosphate <=> D-Fructose 6-phosphate + D-Glyceraldehyde 3-phosphate. D-Fructose 6-phosphate + D-Glyceraldehyde 3-phosphate <=> D-Erythrose 4-phosphate + D-Xylulose 5-phosphate (R01067, EC 2.2.1.1). Catalysed by transketolase: ETAF_1157, ETAF_1158, ETAF_2688.
Step 9: D-Fructose 6-phosphate <=> alpha-D-Glucose 6-phosphate. alpha-D-Glucose 6-phosphate <=> D-Fructose 6-phosphate (R13199, EC 5.3.1.9). Catalysed by glucose-6-phosphate isomerase: ETAF_0175.
Step 10: alpha-D-Glucose 6-phosphate <=> beta-D-Glucose 6-phosphate (R02739, EC 5.3.1.9). Catalysed by glucose-6-phosphate isomerase: ETAF_0175.

[Entner-Doudoroff pathway, glucose-6P => glyceraldehyde-3P + pyruvate (module M00008, complete in this genome)]
Step 1: beta-D-Glucose 6-phosphate => D-Glucono-1,5-lactone 6-phosphate. Reaction R02736 (ETAF_1344), as in step 1 of module M00004.
Step 2: D-Glucono-1,5-lactone 6-phosphate => 6-Phospho-D-gluconate. Reaction R02035 (ETAF_1345), as in step 2 of module M00004.
Step 3: 6-Phospho-D-gluconate => 2-Dehydro-3-deoxy-6-phospho-D-gluconate. 6-Phospho-D-gluconate <=> 2-Dehydro-3-deoxy-6-phospho-D-gluconate + H2O (R02036, EC 4.2.1.12). Catalysed by phosphogluconate dehydratase: ETAF_1346.
Step 4: 2-Dehydro-3-deoxy-6-phospho-D-gluconate <=> D-Glyceraldehyde 3-phosphate + Pyruvate (R05605, EC 4.1.2.14). Catalysed by 2-dehydro-3-deoxyphosphogluconate aldolase / (4S)-4-hydroxy-2-oxoglutarate aldolase: ETAF_1347.

[Formaldehyde assimilation, ribulose monophosphate pathway (module M00345, partly present)]
Step 1: D-Ribulose 5-phosphate + Formaldehyde <=> D-arabino-Hex-3-ulose 6-phosphate. Reaction R05338. No gene is listed for this step.
Step 2: D-arabino-Hex-3-ulose 6-phosphate <=> D-Fructose 6-phosphate. Reaction R05339. No gene is listed for this step.
Step 3: D-Fructose 6-phosphate => D-Fructose 1,6-bisphosphate. ATP + D-Fructose 6-phosphate <=> ADP + D-Fructose 1,6-bisphosphate (R00756, EC 2.7.1.11). Catalysed by 6-phosphofructokinase 1: ETAF_3112; 6-phosphofructokinase 2: ETAF_1647.
Step 4: D-Fructose 1,6-bisphosphate <=> D-Glyceraldehyde 3-phosphate. D-Fructose 1,6-bisphosphate <=> Glycerone phosphate + D-Glyceraldehyde 3-phosphate (R01068, EC 4.1.2.13). Catalysed by fructose-bisphosphate aldolase, class II: ETAF_2685.

[Further reactions]
- D-Ribose 5-phosphate <=> 5-Phospho-alpha-D-ribose 1-diphosphate. ATP + D-Ribose 5-phosphate <=> AMP + 5-Phospho-alpha-D-ribose 1-diphosphate (R01049, EC 2.7.6.1). Catalysed by ribose-phosphate pyrophosphokinase: ETAF_1298.
- 2-Dehydro-3-deoxy-D-gluconate => 2-Dehydro-3-deoxy-6-phospho-D-gluconate. ATP + 2-Dehydro-3-deoxy-D-gluconate <=> ADP + 2-Dehydro-3-deoxy-6-phospho-D-gluconate (R01541, EC 2.7.1.45). Catalysed by 2-dehydro-3-deoxygluconokinase: ETAF_3060.
- D-Fructose 1,6-bisphosphate => D-Fructose 6-phosphate. D-Fructose 1,6-bisphosphate + H2O <=> D-Fructose 6-phosphate + Orthophosphate (R00762, EC 3.1.3.11). Catalysed by fructose-1,6-bisphosphatase II: ETAF_3105; fructose-1,6-bisphosphatase I: ETAF_0337.
- alpha-D-Glucose 6-phosphate <=> beta-D-Fructose 6-phosphate (R02740, EC 5.3.1.9). Catalysed by glucose-6-phosphate isomerase: ETAF_0175.
- D-Gluconic acid => 6-Phospho-D-gluconate. ATP + D-Gluconic acid <=> ADP + 6-Phospho-D-gluconate (R01737, EC 2.7.1.12). Catalysed by gluconokinase: ETAF_0107.
- D-Ribose <=> D-Ribose 5-phosphate. ATP + D-Ribose <=> ADP + D-Ribose 5-phosphate (R01051, EC 2.7.1.15). Catalysed by ribokinase: ETAF_1787, ETAF_3173.
- alpha-D-Ribose 1-phosphate <=> D-Ribose 5-phosphate (R01057, EC 5.4.2.2, 5.4.2.7). Catalysed by phosphoglucomutase: ETAF_2346; phosphopentomutase: ETAF_0439.
- 2-Deoxy-D-ribose 1-phosphate <=> 2-Deoxy-D-ribose 5-phosphate (R02749, EC 5.4.2.7). Catalysed by phosphopentomutase: ETAF_0439.
- 2-Deoxy-D-ribose 5-phosphate <=> D-Glyceraldehyde 3-phosphate. 2-Deoxy-D-ribose 5-phosphate <=> D-Glyceraldehyde 3-phosphate + Acetaldehyde (R01066, EC 4.1.2.4). Catalysed by deoxyribose-phosphate aldolase: ETAF_0437.
- Deoxyribose <=> 2-Deoxy-D-ribose 5-phosphate. 2-Deoxy-D-ribose 5-phosphate + ADP <=> Deoxyribose + ATP (R02750, EC 2.7.1.15, 2.7.1.229). Catalysed by ribokinase: ETAF_1787, ETAF_3173.

[Modules complete in this genome]
- Glucuronate degradation, glucuronate => pyruvate + glyceraldehyde-3P (M00061)
- Pentose phosphate pathway (Pentose phosphate cycle) (M00004)
- PRPP biosynthesis, ribose-5P => PRPP (M00005)
- Pentose phosphate pathway, oxidative phase, glucose-6P => ribulose-5P (M00006)
- Pentose phosphate pathway, non-oxidative phase, fructose-6P => ribose-5P (M00007)
- Entner-Doudoroff pathway, glucose-6P => glyceraldehyde-3P + pyruvate (M00008)
- Galacturonate degradation, bacteria, galacturonate => pyruvate + glyceraldehyde-3P (M00631)
